Pathway: Vitamin B6 metabolism - Kushneria konosiri
KEGG pathway kus00750
Organism: Kushneria konosiri (Prokaryotes > Bacteria > other Gammaproteobacteria > Kushneria)
Projected from a reference pathway through KEGG orthologs, so not all of it need apply to this organism.
Class: Metabolism > Metabolism of cofactors and vitamins

Pyridoxal phosphate biosynthesis, erythrose-4P => pyridoxal-P (module M00124, partly present)
1) D-Erythrose 4-phosphate <=> 4-Phospho-D-erythronate. Reaction R01825. No gene is listed for this step.
2) 4-Phospho-D-erythronate <=> 2-Oxo-3-hydroxy-4-phosphobutanoate. 4-Phospho-D-erythronate + NAD+ <=> 2-Oxo-3-hydroxy-4-phosphobutanoate + NADH + H+ (R04210, EC 1.1.1.290). Catalysed by erythronate-4-phosphate dehydrogenase: B9G99_00835.
3) 2-Oxo-3-hydroxy-4-phosphobutanoate <=> O-Phospho-4-hydroxy-L-threonine. O-Phospho-4-hydroxy-L-threonine + 2-Oxoglutarate <=> 2-Oxo-3-hydroxy-4-phosphobutanoate + L-Glutamate (R05085, EC 2.6.1.52). Catalysed by phosphoserine aminotransferase: B9G99_16060.
4) O-Phospho-4-hydroxy-L-threonine => 2-Amino-3-oxo-4-phosphonooxybutyrate. O-Phospho-4-hydroxy-L-threonine + NAD+ <=> 2-Amino-3-oxo-4-phosphonooxybutyrate + NADH + H+ (R05681, EC 1.1.1.262). Catalysed by 4-hydroxythreonine-4-phosphate dehydrogenase: B9G99_04820, B9G99_06615.
5) 2-Amino-3-oxo-4-phosphonooxybutyrate => 3-Amino-2-oxopropyl phosphate. 2-Amino-3-oxo-4-phosphonooxybutyrate <=> 3-Amino-2-oxopropyl phosphate + CO2 (R07406, EC 1.1.1.262). Catalysed by 4-hydroxythreonine-4-phosphate dehydrogenase: B9G99_04820, B9G99_06615.
6) 3-Amino-2-oxopropyl phosphate => Pyridoxine phosphate. 3-Amino-2-oxopropyl phosphate + 1-Deoxy-D-xylulose 5-phosphate <=> Pyridoxine phosphate + Orthophosphate + 2 H2O (R05838, EC 2.6.99.2). Catalysed by pyridoxine 5-phosphate synthase: B9G99_14175.
7) Pyridoxine phosphate => Pyridoxal phosphate. Pyridoxine phosphate + Oxygen <=> Hydrogen peroxide + Pyridoxal phosphate (R00278, EC 1.4.3.5). Catalysed by pyridoxamine 5'-phosphate oxidase: B9G99_14660.

Further reactions
O-Phospho-4-hydroxy-L-threonine => 4-Hydroxy-L-threonine. O-Phospho-4-hydroxy-L-threonine + H2O <=> 4-Hydroxy-L-threonine + Orthophosphate (R05086, EC 4.2.3.1). Catalysed by threonine synthase: B9G99_03015.
Pyridoxine <=> Pyridoxal. Pyridoxine + NADP+ <=> Pyridoxal + NADPH + H+ (R01708, EC 1.1.1.65). Catalysed by pyridoxine 4-dehydrogenase: B9G99_11295.
Pyridoxal => Pyridoxal phosphate. ATP + Pyridoxal <=> ADP + Pyridoxal phosphate (R00174, EC 2.7.1.35). Catalysed by pyridoxine kinase: B9G99_05740.
Pyridoxine <=> Pyridoxal. Pyridoxine + Oxygen <=> Pyridoxal + Hydrogen peroxide (R01711, EC 1.4.3.5). Catalysed by pyridoxamine 5'-phosphate oxidase: B9G99_14660.
Pyridoxine => Pyridoxine phosphate. ATP + Pyridoxine <=> ADP + Pyridoxine phosphate (R01909, EC 2.7.1.35). Catalysed by pyridoxine kinase: B9G99_05740.
Pyridoxamine phosphate => Pyridoxal phosphate. Pyridoxamine phosphate + H2O + Oxygen <=> Pyridoxal phosphate + Ammonia + Hydrogen peroxide (R00277, EC 1.4.3.5). Catalysed by pyridoxamine 5'-phosphate oxidase: B9G99_14660.
Pyridoxamine <=> Pyridoxal. Pyridoxamine + H2O + Oxygen <=> Pyridoxal + Ammonia + Hydrogen peroxide (R01710, EC 1.4.3.5). Catalysed by pyridoxamine 5'-phosphate oxidase: B9G99_14660.
Pyridoxamine => Pyridoxamine phosphate. ATP + Pyridoxamine <=> ADP + Pyridoxamine phosphate (R02493, EC 2.7.1.35). Catalysed by pyridoxine kinase: B9G99_05740.
